# Diterpenoid biosynthesis - Bipolaris oryzae
KEGG pathway bor00904
Organism: Bipolaris oryzae (Eukaryotes > Fungi > Ascomycetes > Dothideomycetes)
Projected from a reference pathway through KEGG orthologs, so not all of it need apply to this organism.
Class: Metabolism > Metabolism of terpenoids and polyketides

Reactions:
Geranylgeranyl diphosphate <=> ent-Copalyl diphosphate (R02068, EC 5.5.1.13). Catalysed by ent-copalyl diphosphate/ent-kaurene synthase: COCMIDRAFT_30863.
ent-Copalyl diphosphate => ent-Kaurene. ent-Copalyl diphosphate <=> ent-Kaurene + Diphosphate (R05092, EC 4.2.3.19). Catalysed by ent-copalyl diphosphate/ent-kaurene synthase: COCMIDRAFT_30863.
ent-Kaurene => Kaur-16-en-18-ol. ent-Kaurene + [Reduced NADPH---hemoprotein reductase] + Oxygen <=> Kaur-16-en-18-ol + [Oxidized NADPH---hemoprotein reductase] + H2O (R06291, EC 1.14.14.86). Catalysed by ent-kaurene oxidase: COCMIDRAFT_109515, COCMIDRAFT_6219.
Kaur-16-en-18-ol => Kaur-16-en-18-al. Kaur-16-en-18-ol + [Reduced NADPH---hemoprotein reductase] + Oxygen <=> Kaur-16-en-18-al + [Oxidized NADPH---hemoprotein reductase] + 2 H2O (R06292, EC 1.14.14.86). Catalysed by ent-kaurene oxidase: COCMIDRAFT_109515, COCMIDRAFT_6219.
Kaur-16-en-18-al => Kaur-16-en-18-oic acid. Kaur-16-en-18-al + [Reduced NADPH---hemoprotein reductase] + Oxygen <=> Kaur-16-en-18-oic acid + [Oxidized NADPH---hemoprotein reductase] + H2O (R06293, EC 1.14.14.86). Catalysed by ent-kaurene oxidase: COCMIDRAFT_109515, COCMIDRAFT_6219.
